A KEGG organism pathway
Organism: Rhizobium sp. Kim5 (Prokaryotes > Bacteria > Alphaproteobacteria > Rhizobium)
Derived from the reference map by orthology, which does not show that the pathway is active here.

Reaction sequence 1
(1) Pantothenate => D-4'-Phosphopantothenate. ATP + Pantothenate <=> ADP + D-4'-Phosphopantothenate (R03018, EC 2.7.1.33). Catalysed by type I pantothenate kinase: coaA (Kim5_CH00040).
(2) D-4'-Phosphopantothenate => (R)-4'-Phosphopantothenoyl-L-cysteine. CTP + D-4'-Phosphopantothenate + L-Cysteine <=> CMP + Diphosphate + (R)-4'-Phosphopantothenoyl-L-cysteine (R04231, EC 6.3.2.5). Catalysed by phosphopantothenoylcysteine decarboxylase / phosphopantothenate---cysteine ligase: coaBC (Kim5_CH00360).
(3) (R)-4'-Phosphopantothenoyl-L-cysteine => Pantetheine 4'-phosphate. (R)-4'-Phosphopantothenoyl-L-cysteine <=> Pantetheine 4'-phosphate + CO2 (R03269, EC 4.1.1.36). Catalysed by phosphopantothenoylcysteine decarboxylase / phosphopantothenate---cysteine ligase: coaBC.
(4) Pantetheine 4'-phosphate <=> Dephospho-CoA. ATP + Pantetheine 4'-phosphate <=> Diphosphate + Dephospho-CoA (R03035, EC 2.7.7.3). Catalysed by pantetheine-phosphate adenylyltransferase: coaD (Kim5_CH02224).
(5) Dephospho-CoA => CoA. ATP + Dephospho-CoA <=> ADP + CoA (R00130, EC 2.7.1.24). Catalysed by dephospho-CoA kinase: coaE (Kim5_CH00005).

Reaction sequence 2
(1) Uracil <=> 5,6-Dihydrouracil. 5,6-Dihydrouracil + NAD+ <=> Uracil + NADH + H+ (R00977, EC 1.3.1.1). Catalysed by dihydropyrimidine dehydrogenase (NAD+) subunit PreT: preT (Kim5_CH03553); dihydropyrimidine dehydrogenase (NAD+) subunit PreA: preA (Kim5_CH03554).
(2) 5,6-Dihydrouracil => 3-Ureidopropionate. 5,6-Dihydrouracil + H2O <=> 3-Ureidopropionate (R02269, EC 3.5.2.2). Catalysed by dihydropyrimidinase: dht (Kim5_CH03567).
(3) 3-Ureidopropionate => beta-Alanine. 3-Ureidopropionate + H2O <=> beta-Alanine + CO2 + Ammonia (R00905, EC 3.5.1.6). Catalysed by beta-ureidopropionase / N-carbamoyl-L-amino-acid hydrolase: Kim5_CH00369, amaB-1 (Kim5_CH02260), amaB-2 (Kim5_CH03565).
(4) New starting compound: Thymine => (R)-5,6-Dihydrothymine. (R)-5,6-Dihydrothymine + NAD+ <=> Thymine + NADH + H+ (R11026, EC 1.3.1.1). Catalysed by dihydropyrimidine dehydrogenase (NAD+) subunit PreT: preT; dihydropyrimidine dehydrogenase (NAD+) subunit PreA: preA.
(5) (R)-5,6-Dihydrothymine => (R)-3-Ureidoisobutyrate. (R)-5,6-Dihydrothymine + H2O <=> (R)-3-Ureidoisobutyrate (R03055, EC 3.5.2.2). Catalysed by dihydropyrimidinase: dht.
(6) (R)-3-Ureidoisobutyrate => (R)-3-Amino-2-methylpropanoate. (R)-3-Ureidoisobutyrate + H2O <=> (R)-3-Amino-2-methylpropanoate + CO2 + Ammonia (R04666, EC 3.5.1.6). Catalysed by beta-ureidopropionase / N-carbamoyl-L-amino-acid hydrolase: Kim5_CH00369, amaB-1, amaB-2.

Reaction sequence 3 (genes listed for only part of it)
(1) L-Valine <=> 3-Methyl-2-oxobutanoic acid. L-Valine + 2-Oxoglutarate <=> 3-Methyl-2-oxobutanoic acid + L-Glutamate (R01214, EC 2.6.1.42). Catalysed by branched-chain amino acid aminotransferase: Kim5_CH01341, ilvE (Kim5_CH02941).
(2) 3-Methyl-2-oxobutanoic acid => 2-Dehydropantoate. 5,10-Methylenetetrahydrofolate + 3-Methyl-2-oxobutanoic acid + H2O <=> Tetrahydrofolate + 2-Dehydropantoate (R01226, EC 2.1.2.11). Catalysed by 3-methyl-2-oxobutanoate hydroxymethyltransferase: Kim5_PB00435, panB (Kim5_PC00002), Kim5_PC00090.
(3) 2-Dehydropantoate <=> (R)-Pantoate. Reaction R02472. No gene is listed for this step.
(4) New starting compound: L-Aspartate => beta-Alanine. Reaction R00489. No gene is listed for this step.
(5) (R)-Pantoate + beta-Alanine => Pantothenate. ATP + (R)-Pantoate + beta-Alanine <=> AMP + Diphosphate + Pantothenate (R02473, EC 6.3.2.1). Catalysed by pantoate--beta-alanine ligase: panC (Kim5_PC00001).

Further reactions
3-Aminopropanal => beta-Alanine. 3-Aminopropanal + NAD+ + H2O <=> beta-Alanine + NADH + H+ (R00904, EC 1.2.1.3). Catalysed by aldehyde dehydrogenase (NAD+): Kim5_PC00331, Kim5_PC00537.
Pantetheine 4'-phosphate <=> Dephospho-CoA. Dephospho-CoA + H2O <=> Pantetheine 4'-phosphate + AMP (R03036, EC 3.6.1.9). Catalysed by nucleoside triphosphate diphosphatase: mazG (Kim5_CH02120).
CoA + Apo-[acyl-carrier protein] => Acyl-carrier protein + Adenosine 3',5'-bisphosphate. CoA + Apo-[acyl-carrier protein] <=> Adenosine 3',5'-bisphosphate + Acyl-carrier protein (R01625, EC 2.7.8.7, 2.7.8.-). Catalysed by holo-[acyl-carrier protein] synthase: acpS (Kim5_CH01526); 4'-phosphopantetheinyl transferase: Kim5_PC00464.
Pyruvate => (S)-2-Acetolactate. (S)-2-Acetolactate + CO2 <=> 2 Pyruvate (R00226, EC 2.2.1.6). Catalysed by acetolactate synthase I/II/III large subunit: ilvI (Kim5_CH02994), Kim5_CH03094, Kim5_PC00263, Kim5_PD00250; acetolactate synthase I/III small subunit: ilvH (Kim5_CH02993).
(S)-2-Acetolactate => (R)-2,3-Dihydroxy-3-methylbutanoate. (R)-2,3-Dihydroxy-3-methylbutanoate + NADP+ <=> (S)-2-Acetolactate + NADPH + H+ (R04439, EC 1.1.1.86). Catalysed by ketol-acid reductoisomerase: ilvC (Kim5_CH02952).
(R)-2,3-Dihydroxy-3-methylbutanoate => 3-Methyl-2-oxobutanoic acid. (R)-2,3-Dihydroxy-3-methylbutanoate <=> 3-Methyl-2-oxobutanoic acid + H2O (R04441, EC 4.2.1.9). Catalysed by dihydroxy-acid dehydratase: ilvD-1 (Kim5_CH01841).
Pantetheine => Pantetheine 4'-phosphate. ATP + Pantetheine <=> ADP + Pantetheine 4'-phosphate (R02971, EC 2.7.1.33). Catalysed by type I pantothenate kinase: coaA.
N-((R)-Pantothenoyl)-L-cysteine => (R)-4'-Phosphopantothenoyl-L-cysteine. ATP + N-((R)-Pantothenoyl)-L-cysteine <=> ADP + (R)-4'-Phosphopantothenoyl-L-cysteine (R04391, EC 2.7.1.33). Catalysed by type I pantothenate kinase: coaA.

This pathway is Pantothenate and CoA biosynthesis - Rhizobium sp. Kim5.
KEGG pathway rhk00770
Class: Metabolism > Metabolism of cofactors and vitamins

Modules complete in this genome
Valine/isoleucine biosynthesis, pyruvate => valine / 2-oxobutanoate => isoleucine (M00019)
Pyrimidine degradation, uracil => beta-alanine, thymine => 3-aminoisobutanoate (M00046)
Coenzyme A biosynthesis, pantothenate => CoA (M00120)
